Pathway: Lysine degradation - Rhizoctonia solani
KEGG pathway rsx00310
Organism: Rhizoctonia solani (Eukaryotes > Fungi > Basidiomycetes > Agaricomycetes)
Genes are placed on KEGG's reference pathway by orthology. The organism may not use every step.
Class: Metabolism > Amino acid metabolism

## Lysine degradation, lysine => saccharopine => acetoacetyl-CoA (module M00032, partly present)
(1) L-Lysine => N6-(L-1,3-Dicarboxypropyl)-L-lysine. N6-(L-1,3-Dicarboxypropyl)-L-lysine + NADP+ + H2O <=> L-Lysine + 2-Oxoglutarate + NADPH + H+ (R00716, EC 1.5.1.8). Catalysed by alpha-aminoadipic semialdehyde synthase: RhiXN_07831.
(2) N6-(L-1,3-Dicarboxypropyl)-L-lysine <=> L-2-Aminoadipate 6-semialdehyde. N6-(L-1,3-Dicarboxypropyl)-L-lysine + NAD+ + H2O <=> L-Glutamate + L-2-Aminoadipate 6-semialdehyde + NADH + H+ (R02313, EC 1.5.1.9). Catalysed by alpha-aminoadipic semialdehyde synthase: RhiXN_07831.
(3) L-2-Aminoadipate 6-semialdehyde => L-2-Aminoadipate. L-2-Aminoadipate 6-semialdehyde + NAD+ + H2O <=> L-2-Aminoadipate + NADH + H+ (R03102, EC 1.2.1.31). Catalysed by aldehyde dehydrogenase family 7 member A1: RhiXN_11030. Alternatively: L-2-Aminoadipate 6-semialdehyde + NADP+ + H2O <=> L-2-Aminoadipate + NADPH + H+ (R03103, EC 1.2.1.31). Catalysed by aldehyde dehydrogenase family 7 member A1: RhiXN_11030.
(4) L-2-Aminoadipate <=> 2-Oxoadipate. Reaction R01939. No gene is listed for this step.
(5) 2-Oxoadipate + Enzyme N6-(lipoyl)lysine => [Dihydrolipoyllysine-residue succinyltransferase] S-glutaryldihydrolipoyllysine. 2-Oxoadipate + Enzyme N6-(lipoyl)lysine <=> [Dihydrolipoyllysine-residue succinyltransferase] S-glutaryldihydrolipoyllysine + CO2 (R01940, EC 1.2.4.-). Catalysed by 2-oxoadipate dehydrogenase E1 component: RhiXN_00266. Alternatively: 2-Oxoadipate + Thiamin diphosphate <=> 4-Carboxy-1-hydroxybutyryl-ThPP + CO2 (R13166, EC 1.2.4.-). Catalysed by 2-oxoadipate dehydrogenase E1 component: RhiXN_00266. Then: 4-Carboxy-1-hydroxybutyryl-ThPP + Enzyme N6-(lipoyl)lysine <=> [Dihydrolipoyllysine-residue succinyltransferase] S-glutaryldihydrolipoyllysine + Thiamin diphosphate (R13167, EC 1.2.4.-). Catalysed by 2-oxoadipate dehydrogenase E1 component: RhiXN_00266.
(6) [Dihydrolipoyllysine-residue succinyltransferase] S-glutaryldihydrolipoyllysine => Glutaryl-CoA. Glutaryl-CoA + Enzyme N6-(dihydrolipoyl)lysine <=> CoA + [Dihydrolipoyllysine-residue succinyltransferase] S-glutaryldihydrolipoyllysine (R02571, EC 2.3.1.61). Catalysed by 2-oxoglutarate dehydrogenase E2 component (dihydrolipoamide succinyltransferase): RhiXN_00646.
  Alternative to steps 5-6: 2-Oxoadipate => Glutaryl-CoA. 2-Oxoadipate + CoA + NAD+ <=> Glutaryl-CoA + CO2 + NADH + H+ (R01933, EC 1.2.1.-). Catalysed by dihydrolipoyl dehydrogenase: RhiXN_12123; 2-oxoglutarate dehydrogenase E2 component (dihydrolipoamide succinyltransferase): RhiXN_00646; 2-oxoadipate dehydrogenase E1 component: RhiXN_00266.
(7) New starting compound: Enzyme N6-(dihydrolipoyl)lysine => Enzyme N6-(lipoyl)lysine. Enzyme N6-(dihydrolipoyl)lysine + NAD+ <=> Enzyme N6-(lipoyl)lysine + NADH + H+ (R07618, EC 1.8.1.4). Catalysed by dihydrolipoyl dehydrogenase: RhiXN_12123.
(8) From the product of step 6: Glutaryl-CoA => Crotonoyl-CoA. Glutaryl-CoA + Electron-transferring flavoprotein <=> Crotonoyl-CoA + Reduced electron-transferring flavoprotein + CO2 (R02488, EC 1.3.8.6). Catalysed by glutaryl-CoA dehydrogenase: RhiXN_07189.
(9) Crotonoyl-CoA => (S)-3-Hydroxybutanoyl-CoA. (S)-3-Hydroxybutanoyl-CoA <=> Crotonoyl-CoA + H2O (R03026, EC 4.2.1.17). Catalysed by enoyl-CoA hydratase: RhiXN_00260, RhiXN_06464.
(10) (S)-3-Hydroxybutanoyl-CoA <=> Acetoacetyl-CoA. (S)-3-Hydroxybutanoyl-CoA + NAD+ <=> Acetoacetyl-CoA + NADH + H+ (R01975, EC 1.1.1.35). Catalysed by 3-hydroxyacyl-CoA dehydrogenase: RhiXN_02108.

## Further reactions
  5-Oxopentanoate <=> Glutarate. 5-Oxopentanoate + NAD+ + H2O <=> Glutarate + NADH + H+ (R02401, EC 1.2.1.20). Catalysed by succinate-semialdehyde dehydrogenase / glutarate-semialdehyde dehydrogenase: RhiXN_04169.
  Acetoacetyl-CoA => Acetyl-CoA. 2 Acetyl-CoA <=> CoA + Acetoacetyl-CoA (R00238, EC 2.3.1.9). Catalysed by acetyl-CoA C-acetyltransferase: RhiXN_00873.
  L-Lysine => N6-(L-1,3-Dicarboxypropyl)-L-lysine. N6-(L-1,3-Dicarboxypropyl)-L-lysine + NAD+ + H2O <=> L-Lysine + 2-Oxoglutarate + NADH + H+ (R00715, EC 1.5.1.7). Catalysed by saccharopine dehydrogenase (NAD+, L-lysine forming): RhiXN_11432.
  N6-(L-1,3-Dicarboxypropyl)-L-lysine <=> L-2-Aminoadipate 6-semialdehyde. N6-(L-1,3-Dicarboxypropyl)-L-lysine + NADP+ + H2O <=> L-Glutamate + L-2-Aminoadipate 6-semialdehyde + NADPH + H+ (R02315, EC 1.5.1.10). Catalysed by spermidine synthase / saccharopine dehydrogenase (NADP+, L-glutamate-forming): RhiXN_07834.
  L-Pipecolate => (S)-2,3,4,5-Tetrahydropyridine-2-carboxylate. L-Pipecolate + Oxygen <=> (S)-2,3,4,5-Tetrahydropyridine-2-carboxylate + Hydrogen peroxide (R02204, EC 1.5.3.7). Catalysed by sarcosine oxidase / L-pipecolate oxidase: RhiXN_07258.
  Protein lysine => Protein N6-methyl-L-lysine. Protein lysine + S-Adenosyl-L-methionine <=> Protein N6-methyl-L-lysine + S-Adenosyl-L-homocysteine (R03875, EC 2.1.1.359, 2.1.1.360). Catalysed by [histone H3]-lysine79 N-trimethyltransferase: RhiXN_00388; [histone H3]-lysine36 N-trimethyltransferase: RhiXN_09123.
  Protein N6-methyl-L-lysine => Protein N6,N6-dimethyl-L-lysine. S-Adenosyl-L-methionine + Protein N6-methyl-L-lysine <=> S-Adenosyl-L-homocysteine + Protein N6,N6-dimethyl-L-lysine (R04866, EC 2.1.1.359, 2.1.1.360). Catalysed by [histone H3]-lysine79 N-trimethyltransferase: RhiXN_00388; [histone H3]-lysine36 N-trimethyltransferase: RhiXN_09123.
  Protein N6,N6-dimethyl-L-lysine => Protein N6,N6,N6-trimethyl-L-lysine. S-Adenosyl-L-methionine + Protein N6,N6-dimethyl-L-lysine <=> S-Adenosyl-L-homocysteine + Protein N6,N6,N6-trimethyl-L-lysine (R04867, EC 2.1.1.359, 2.1.1.360). Catalysed by [histone H3]-lysine79 N-trimethyltransferase: RhiXN_00388; [histone H3]-lysine36 N-trimethyltransferase: RhiXN_09123.
  4-Trimethylammoniobutanal => 4-Trimethylammoniobutanoate. 4-Trimethylammoniobutanal + NAD+ + H2O <=> 4-Trimethylammoniobutanoate + NADH + H+ (R03283, EC 1.2.1.3). Catalysed by aldehyde dehydrogenase (NAD+): RhiXN_00610, RhiXN_00630, RhiXN_01195, RhiXN_01196; aldehyde dehydrogenase family 7 member A1: RhiXN_11030.

## Compounds on the reference map, across all species
Acetyl-CoA; 2-Oxoglutarate; Glycine; Succinate; L-Lysine; Thiamin diphosphate; Butanoyl-CoA; Acetoacetate; 2-Oxoadipate; Acetoacetyl-CoA; L-Pipecolate; 5-Aminopentanoate; N6-(L-1,3-Dicarboxypropyl)-L-lysine; (S)-2,3,4,5-Tetrahydropyridine-2-carboxylate; Carnitine; Glutarate; Glutaryl-CoA; D-Lysine; Crotonoyl-CoA; L-2-Aminoadipate; 5-Aminopentanamide; (R)-2-Hydroxyglutarate; (3S)-3,6-Diaminohexanoate; (S)-3-Hydroxybutanoyl-CoA; 4-Trimethylammoniobutanal; 4-Trimethylammoniobutanoate; (3S,5S)-3,5-Diaminohexanoate; Procollagen 5-hydroxy-L-lysine; (3S)-3-Hydroxy-N6,N6,N6-trimethyl-L-lysine; Cadaverine; Protein lysine; N6-Acetyl-L-lysine; 5-Acetamidopentanoate; (S)-2-Hydroxyglutarate; 6-Amino-2-oxohexanoate; 5-Oxopentanoate; 5-Phosphooxy-L-lysine; (S)-5-Amino-3-oxohexanoic acid; N6,N6,N6-Trimethyl-L-lysine; D-Lysopine; L-2-Aminoadipate 6-semialdehyde; Delta1-Piperideine-2-carboxylate; 5-(D-Galactosyloxy)-L-lysine-procollagen; (2R,5S)-2,5-Diaminohexanoate; L-3-Aminobutyryl-CoA; Protein N6-methyl-L-lysine; Protein N6,N6-dimethyl-L-lysine; Protein N6,N6,N6-trimethyl-L-lysine; 6-Acetamido-2-oxohexanoate; 2-Amino-5-oxohexanoate; [Dihydrolipoyllysine-residue succinyltransferase] S-glutaryldihydrolipoyllysine; 5-Aminopentanal; Enzyme N6-(lipoyl)lysine; Enzyme N6-(dihydrolipoyl)lysine; L-Hydroxylysine; 4-Carboxy-1-hydroxybutyryl-ThPP

## Related pathways
  Citrate cycle (TCA cycle); Lysine biosynthesis; Biotin metabolism
